PlantSEED subsystem: Carboxylate transport

Organism: Selaginella moellendorffii. PlantSEED functional roles with their genes and reactions; genes were assigned by protein similarity to curated Arabidopsis enzymes.

Mitochondrial pyruvate carrier (TC 2.A.105)
  genes: 69766, 39191, 39178
  Pyruvate [outside] + H+ [outside] <=> Pyruvate [inside] + H+ [inside]

Class: Central Carbon; Transport